Organism: Solanum lycopersicum

Ligands in cell-cell communication lists:
- K4CBM5: listed by PlantPhoneDB; from orthologs
- LOC101264237: listed by PlantPhoneDB; from orthologs

Receptor: K4B9M2